A KEGG organism pathway
Organism: Guptibacillus hwajinpoensis (Prokaryotes > Bacteria > Bacilli > Guptibacillus)
Genes are placed on KEGG's reference pathway by orthology. The organism may not use every step.

[Reaction sequence 1]
1. UDP-N-acetyl-alpha-D-glucosamine <=> UDP-N-acetyl-D-mannosamine (R00420, EC 5.1.3.14). Catalysed by UDP-N-acetylglucosamine 2-epimerase (non-hydrolysing): wecB (LC071_08445), wecB (LC071_20870).
2. UDP-N-acetyl-D-mannosamine => UDP-N-acetyl-D-mannosaminouronate. UDP-N-acetyl-D-mannosamine + 2 NAD+ + H2O <=> UDP-N-acetyl-D-mannosaminouronate + 2 NADH + 2 H+ (R03317, EC 1.1.1.336). Catalysed by UDP-N-acetyl-D-mannosaminuronic acid dehydrogenase: LC071_08410.

[Further reactions]
  UDP-N-acetyl-alpha-D-glucosamine => UDP-2-acetamido-4-dehydro-2,6-dideoxyglucose. UDP-N-acetyl-alpha-D-glucosamine <=> UDP-2-acetamido-4-dehydro-2,6-dideoxyglucose + H2O (R10266, EC 4.2.1.135). Catalysed by UDP-N-acetylglucosamine 4,6-dehydratase: LC071_09550.
  UDP-glucose => UDP-glucuronate. UDP-glucose + H2O + 2 NAD+ <=> UDP-glucuronate + 2 NADH + 2 H+ (R00286, EC 1.1.1.22). Catalysed by UDPglucose 6-dehydrogenase: LC071_06130, LC071_08530.
  UDP-N-acetyl-alpha-D-glucosamine => UDP-N-acetyl-2-amino-2-deoxy-D-glucuronate. UDP-N-acetyl-alpha-D-glucosamine + 2 NAD+ + H2O <=> UDP-N-acetyl-2-amino-2-deoxy-D-glucuronate + 2 NADH + 2 H+ (R00421, EC 1.1.1.136). Catalysed by UDP-N-acetyl-D-glucosamine dehydrogenase: LC071_08405.
  dTDP-4-dehydro-beta-L-rhamnose => dTDP-L-rhamnose. dTDP-L-rhamnose + NADP+ <=> dTDP-4-dehydro-beta-L-rhamnose + NADPH + H+ (R02777, EC 1.1.1.133). Catalysed by dTDP-4-dehydrorhamnose reductase: LC071_20880.
  D-Mannose 1-phosphate <=> GDP-mannose. GTP + D-Mannose 1-phosphate <=> Diphosphate + GDP-mannose (R00885, EC 2.7.7.13). Catalysed by mannose-1-phosphate guanylyltransferase / mannose-6-phosphate isomerase: LC071_09855.
  D-Glucose 1-phosphate <=> UDP-glucose. UTP + D-Glucose 1-phosphate <=> Diphosphate + UDP-glucose (R00289, EC 2.7.7.9). Catalysed by UTP--glucose-1-phosphate uridylyltransferase: galU (LC071_08875), galU (LC071_09835).
  N-Acetyl-alpha-D-glucosamine 1-phosphate => UDP-N-acetyl-alpha-D-glucosamine. UTP + N-Acetyl-alpha-D-glucosamine 1-phosphate <=> Diphosphate + UDP-N-acetyl-alpha-D-glucosamine (R00416, EC 2.7.7.23). Catalysed by bifunctional UDP-N-acetylglucosamine pyrophosphorylase / glucosamine-1-phosphate N-acetyltransferase: glmU (LC071_12160).

This pathway is O-Antigen nucleotide sugar biosynthesis - Guptibacillus hwajinpoensis.
KEGG pathway phj00541
Class: Metabolism > Glycan biosynthesis and metabolism

[Modules complete in this genome]
  UDP-ManNAcA biosynthesis, UDP-GlcNAc => UDP-ManNAcA (M01014)
